Organism: Runella rosea. Proteins placed by automatic annotation (unreviewed entries).

Other members. Genes: DR864_18175 (A0A344TLK6)

Pathway: UMP biosynthesis via salvage pathway (pyrimidine metabolism) in Runella rosea.
